# External stimuli response > toxic compounds > arsenic > glutathione-mediated detoxification > class lambda glutathione S-transferase

Organism: Lotus japonicus
Source: MapMan bin assignment (PLAZA 5.0)

Genes assigned to this bin (4):
Lj5g0025772 Lj5g0023534 Lj1g0011215 Lj1g0007094

Identifier: 26.7.2.3.2
Parent bin: External stimuli response > toxic compounds > arsenic > glutathione-mediated detoxification
